Protein export - Thermobifida halotolerans
KEGG pathway thao03060
Organism: Thermobifida halotolerans (Prokaryotes > Bacteria > Actinomycetota > Thermobifida)
The steps and any description are KEGG's general ones. This genome's genes are matched to them by orthology.
Class: Genetic Information Processing > Folding, sorting and degradation

The protein export is the active transport of proteins from the cytoplasm to the exterior of the cell, or to the periplasmic compartment in Gram-negative bacteria. The sec dependent pathway is the general protein export system that transports newly synthesized proteins into or across the cell membrane. The translocation channel is formed from a conserved trimeric membrane protein complex, called the Sec61/SecY complex. The twin-arginine translocation (Tat) pathway is another protein transport system that transports folded proteins in bacteria, archaea, and chloroplasts. Many Tat systems comprise three functionally different membrane proteins, TatA, TatB, and TatC, but TatA and TatE seem to have overlapping functions, with TatA having by far the more important role.

Genes
  secY (NI17_016105): preprotein translocase subunit SecY [K03076]
  secE (NI17_016285): preprotein translocase subunit SecE [K03073]
  secG (NI17_012405): preprotein translocase subunit SecG [K03075]
  secD (NI17_022630): protein translocase subunit SecD [K12257]
  yajC (NI17_012865): preprotein translocase subunit YajC [K03210]
  yidC (NI17_019850): membrane protein insertase YidC [K03217]
  yidC (NI17_021315): membrane protein insertase YidC [K03217]
  secA2 (NI17_000895): accessory Sec system translocase SecA2 [K03070; EC 7.4.2.8]
  secA (NI17_015265): preprotein translocase subunit SecA [K03070; EC 7.4.2.8]
  ffh (NI17_000255): signal recognition particle protein [K03106; EC 3.6.5.4]
  ffs (NI17_020355): signal recognition particle sRNA small type [K01983]
  ftsY (NI17_000225): signal recognition particle-docking protein FtsY [K03110]
  NI17_004665: ArsA family ATPase [K01551; EC 7.3.2.7, 7.3.-.-]
  tatA (NI17_010930): Sec-independent protein translocase subunit TatA [K03116]
  NI17_022600: Sec-independent protein translocase subunit TatB [K03117]
  tatC (NI17_010925): twin-arginine translocase subunit TatC [K03118]
  lepB (NI17_000285): signal peptidase I [K03100; EC 3.4.21.89]
  NI17_003025: signal peptidase II [K03101; EC 3.4.23.36]
  NI17_018985: signal peptidase I [K13280; EC 3.4.21.89]
